Organism: Pelagovum pacificum. Proteins placed by automatic annotation (unreviewed entries).

Sub-pathway: AMP from IMP
Step 1 of 2: adenylosuccinate synthase (EC 6.3.4.4). Genes: purA (FHY64_19180, A0A5C5G7G3)
  IMP + L-aspartate + GTP = N(6)-(1,2-dicarboxyethyl)-AMP + GDP + phosphate + 2 H(+) [RHEA:15753]
Step 2 of 2: adenylosuccinate lyase (EC 4.3.2.2). Genes: FHY64_04740 (A0A5C5GCX5)
  (2S)-2-[5-amino-1-(5-phospho-beta-D-ribosyl)imidazole-4-carboxamido]succinate = 5-amino-1-(5-phospho-beta-D-ribosyl)imidazole-4-carboxamide + fumarate [RHEA:23920]
  N(6)-(1,2-dicarboxyethyl)-AMP = fumarate + AMP [RHEA:16853]

Pathway: AMP biosynthesis via de novo pathway (purine metabolism) in Pelagovum pacificum.
